MapMan bin: Redox homeostasis > thiol-based redox regulation > peroxiredoxin activities > type-2 peroxiredoxin (PrxII)
Species: Gossypium hirsutum
Database: MapMan bin assignment (PLAZA 5.0)
Identifier: 10.4.2.4
Parent bin: Redox homeostasis > thiol-based redox regulation > peroxiredoxin activities

Genes assigned to this bin (10):
Gohir.D10G141900, Gohir.D05G026200, Gohir.A08G241900, Gohir.A05G024700, Gohir.A01G209900, Gohir.D01G198800, Gohir.D08G262700, Gohir.D05G131900, Gohir.A05G132000, Gohir.A10G124400
